CRISPR-Cas system in Alkaliflexus Ai-910

Genome GCF_023674465.1 (Bacteroidota); 2 of 46 orthologous groups present.

- Cas1, CRISPR-Cas system-associated integrase Cas1 (COG1518): M9189_RS03385 (WP_250724568.1, 310 aa)
- Cas9, CRISPR-Cas system type-II protein Cas9 (COG3513): M9189_RS03390 (WP_250724570.1, 1379 aa)
Not found in this genome: Cas3 (COG1203), Csm5 (COG1332), Cmr4 (COG1336), Csm3 (COG1337), Cas2 (COG1343), Cas10 (COG1353), Cmr1 (COG1367), Csm2 (COG1421), Cas4 (COG1468), Csx1 (COG1517), Csm4 (COG1567), Cas6 (COG1583), Cmr6 (COG1604), Cas5 (COG1688), Cmr3 (COG1769), Cas7 (COG1857), Cas3 (COG2254), Cmr5 (COG3337), Csa3 (COG3415), Cas7 (COG3649), Csm6 (COG4006), Cas4 (COG4343), Cas6a (COG5551), Cas10d (COG5930), Cas12a (COG5931), Cas3f (COG5932), Cas5f (COG5933), Cas6e (COG5934), Cas6f (COG5935), Cas7f (COG5936), Cas8a4 (COG5937), Cas8b1 (COG5938), Cas8b2 (COG5939), Cas8b3 (COG5940), Cas8c (COG5941), Cas8e (COG5942), Cas8f (COG5943), Cas8g1 (COG5944), Csb1gr7 (COG5945), Csb5gr5 (COG5946), Csc1gr5 (COG5947), Csc2gr7 (COG5948), Cse2gr11 (COG5949), Csx10gr5 (COG5950)
